# Taurine and hypotaurine metabolism - Kosmotoga olearia
KEGG pathway kol00430
Organism: Kosmotoga olearia (Prokaryotes > Bacteria > Thermotogota > Kosmotoga)
Genes are placed on KEGG's reference pathway by orthology. The organism may not use every step.
Class: Metabolism > Metabolism of other amino acids

## Phosphate acetyltransferase-acetate kinase pathway, acetyl-CoA => acetate (module M00579, complete in this genome)
Step 1: Acetyl-CoA <=> Acetyl phosphate. Acetyl-CoA + Orthophosphate <=> CoA + Acetyl phosphate (R00230, EC 2.3.1.8). Catalysed by putative phosphotransacetylase: Kole_0239.
Step 2: Acetyl phosphate <=> Acetate. ATP + Acetate <=> ADP + Acetyl phosphate (R00315, EC 2.7.2.1). Catalysed by acetate kinase: Kole_1651.

## Modules complete in this genome
  Phosphate acetyltransferase-acetate kinase pathway, acetyl-CoA => acetate (M00579)
